2796361.3 (emmamglass/ProbioticsAndWomensHealth): Selenocompound metabolism
Organism: Kingella bonacorsii
5 reactions and 15 genes.
The model file names no subsystems; reactions are grouped by the subsystem or pathway that their identifiers have in BiGG, VMH, KEGG or MetaCyc, so a group may be only a fragment of its pathway.
Gene identifiers with a prefix, such as lug:FPZ22_04235, appear to be sequence matches in KEGG and can belong to other species.

reaction | equation | compartment | EC | gene rule | PMID
rxn23129_c: ATP:selenate adenylyltransferase | Selenate + ATP ⇌ PPi + Adenylylselenate | cytosol | 2.7.7.4 | lug:FPZ22_04235 or rpt:Rpal_0824 or brk:CWS35_01960 or agv:OJF2_67400 or pmob:HG718_01310 or sno:Snov_3279 | -
rxn03379_c: Selenocystathionine L-homocysteine-lyase (deaminating) | Selenocystathionine + H2O ⇌ NH3 + Pyruvate + Selenohomocysteine | cytosol | 4.4.1.8 | kki:KKKWG1_2082 | -
rxn16206_c: 5-methyltetrahydropteroyltri-L-glutamate:L-selenohomocysteine Se-methyltransferase | Selenohomocysteine + 5-Methyltetrahydropteroyltri-L-glutamate ⇌ Selenomethionine + Tetrahydropteroyltri-L-glutamate | cytosol | 2.1.1.13, 2.1.1.14 | koa:H3L93_09495 or koa:H3L93_01715 or koa:H3L93_08000 or daa:AKL17_2636 | -
rxn32752_c: Hydrogen selenide:NADP+ oxidoreductase | Selenite + 3 NADPH + 4 H+ ⇌ 3 H2O + 3 NADP + Selenide | cytosol | 1.8.1.-, 1.8.1.9 | haly:HYG82_07210 or koa:H3L93_07335 or salr:FQU85_11905 or psim:KR76_26690 | -
rxn16213_c: methaneselenol:NADP+ oxidoreductase | Methylselenic acid + 2 NADPH + 3 H+ ⇌ Methaneselenol + 2 H2O + 2 NADP | cytosol | 1.8.1.9 | haly:HYG82_07210 or koa:H3L93_07335 or salr:FQU85_11905 or psim:KR76_26690 | -